Minicystis-rosea (paromita98/RECONSTRUCTION-OF-GENOME-SCALE-METABOLIC-MODEL): UMP biosynthesis II
Organism: Minicystis rosea
11 reactions and 4 genes.

1. hydrogen-carbonate:L-glutamine amido-ligase (ADP-forming, carbamate-phosphorylating) (rxn00414_c0), EC 6.3.5.5, 2.7.2.9
   H2O + 2 ATP + L-Glutamine + H2CO3 => 2 H+ + 2 ADP + Phosphate + L-Glutamate + Carbamoylphosphate  (cytosol)
   Genes: NZ_CP016211_1_13048264_13049361 and NZ_CP016211_1_13049392_13052574

2. Carbamoyl-phosphate:L-aspartate carbamoyltransferase (rxn01018_c0), EC 2.1.3.2
   Carbamoylphosphate + L-Aspartate <=> H+ + Phosphate + N-Carbamoyl-L-aspartate  (cytosol)

3. (S)-Dihydroorotate amidohydrolase (rxn01465_c0), EC 3.5.2.3
   H2O + S-Dihydroorotate <=> H+ + N-Carbamoyl-L-aspartate  (cytosol)
   Genes: NZ_CP016211_1_4453799_4452582

4. rxn07456 (rxn07456_c0), EC 6.3.5.5, 2.7.2.9
   NH3 + 2 ATP + H2CO3 => 2 H+ + 2 ADP + Phosphate + Carbamoylphosphate  (cytosol)
   Genes: NZ_CP016211_1_13048264_13049361 and NZ_CP016211_1_13049392_13052574

5. (S)-dihydroorotate:quinone oxidoreductase (rxn08335_c0), EC 1.3.98.1, 1.3.3.1
   S-Dihydroorotate + Ubiquinone-8 => Orotate + Ubiquinol-8  (cytosol)
   Genes: NZ_CP016211_1_10025463_10026368

6. Orotidine-5'-phosphate:diphosphate phospho-alpha-D-ribosyl-transferase (rxn01362_c0), EC 2.4.2.10
   PRPP + Orotate => H+ + PPi + Orotidylic acid  (cytosol)

7. orotidine-5'-phosphate carboxy-lyase (UMP-forming) (rxn00710_c0), EC 4.1.1.23
   H+ + Orotidylic acid => CO2 + UMP  (cytosol)

8. dihydroorotic acid (menaquinone-8) (rxn08336_c0), EC 1.3.98.1, 1.3.3.1
   S-Dihydroorotate + Menaquinone 8 => Orotate + Menaquinol 8  (cytosol)
   Genes: NZ_CP016211_1_10025463_10026368

9. 5-fluorouridine monophosphate:diphosphate phospho-alpha-D-ribosyl-transferase (rxn11759_c0), EC 2.4.2.10
   PRPP + 5-FU => PPi + 5-Fluorouridine monophosphate  (cytosol)

10. Fumarate dependent DHORD (rxn13251_c0), EC 1.3.98.1, 1.3.3.1
   Fumarate + S-Dihydroorotate => Succinate + Orotate  (cytosol)
   Genes: NZ_CP016211_1_10025463_10026368

11. Dihydroorotate dehydrogenase (rxn27812_c0), EC 1.3.98.1, 1.3.3.1
   O2 + S-Dihydroorotate => H2O2 + Orotate  (cytosol)
   Genes: NZ_CP016211_1_10025463_10026368

Genes: NZ_CP016211_1_13048264_13049361, NZ_CP016211_1_13049392_13052574, NZ_CP016211_1_4453799_4452582, NZ_CP016211_1_10025463_10026368